Carbohydrate-active enzymes of one genome, by CAZy family (locus or protein name [GenBank protein]).
Glycoside Hydrolases (GH) in 41 proteins; GlycosylTransferases (GT) in 34 proteins; Carbohydrate Esterases (CE) in 3 proteins; Auxiliary Activitys (AA) in 2 proteins; Carbohydrate-Binding Modules (CBM) in 20 proteins

GH1
  KM146_01680 (AscB) [XOC89437.1]
GH3
  KM146_24215 (NagZ) [XOC91380.1]
GH4
  KM146_18950 [XOC90441.1]
  KM146_03595 [XOC89795.1]
GH9
  KM146_18085 [XOC90302.1]
GH13
  KM146_21565 [XOC90881.1]
  KM146_00375 [XOC89193.1]
  KM146_00290 [XOC89177.1]
  KM146_08515 (TreC) [XOC91541.1]
  KM146_06805 [XOC88910.1]
  KM146_00150 [XOC89152.1]
  KM146_05395 (AmyS) [XOC88646.1]
GH18+CBM5
  KM146_01135 [XOC89340.1]
GH19
  KM146_01720 [XOC89445.1]
GH19+CBM5
  KM146_08010 [XOC91448.1]
GH20
  KM146_08830 [XOC91582.1]
  KM146_18095 [XOC90304.1]
GH23
  KM146_18820 (MltC) [XOC90435.1]
  KM146_08290 (MltF) [XOC91497.1]
  KM146_24245 (SltY) [XOC91386.1]
  KM146_24270 [XOC93056.1]
  KM146_02065 [XOC89512.1]
GH23+CBM50+CBM50+CBM50
  KM146_16585 [XOC90029.1]
GH32
  KM146_02755 [XOC89642.1]
GH36
  KM146_11170 [XOC92013.1]
GH73
  KM146_08960 (FlgJ) [XOC92944.1]
GH77
  KM146_00305 (MalQ) [XOC89179.1]
GH94
  KM146_18100 [XOC90305.1]
GH102
  KM146_16980 (MltA) [XOC90106.1]
GH103
  KM146_09375 [XOC91686.1]
GHnc
  KM146_13175 [XOC92392.1]
  KM146_10785 [XOC91937.1]
  KM146_17255 [XOC90158.1]
  KM146_09500 [XOC91708.1]
  KM146_18335 [XOC90352.1]
GT1
  KM146_23275 [XOC91203.1]
GT2
  KM146_22415 [XOC91038.1]
  KM146_22610 [XOC91076.1]
  KM146_22420 [XOC91039.1]
  KM146_12865 [XOC92333.1]
  KM146_09445 [XOC91698.1]
  KM146_15150 [XOC92759.1]
  KM146_22560 [XOC91067.1]
  KM146_22580 [XOC91071.1]
GT4
  KM146_22555 [XOC91066.1]
  KM146_12905 [XOC92341.1]
  KM146_12870 [XOC92334.1]
  KM146_12900 [XOC92340.1]
  KM146_07200 [XOC88986.1]
  KM146_12895 [XOC92339.1]
  KM146_07185 [XOC88983.1]
GT5
  KM146_10075 (GlgA) [XOC91814.1]
GT9
  KM146_22425 [XOC91040.1]
  KM146_22475 (WaaF) [XOC91050.1]
GT19
  KM146_16630 (LpxB) [XOC90038.1]
GT25
  KM146_22480 [XOC91051.1]
GT28
  KM146_23800 (MurG) [XOC91302.1]
GT30
  KM146_22470 (WaaA) [XOC91049.1]
GT35
  KM146_00310 [XOC89180.1]
GT51
  KM146_19725 [XOC90575.1]
  KM146_00295 (MtgA) [XOC89178.1]
  KM146_18150 (MrcB) [XOC90315.1]
GT119
  KM146_23795 (FtsW) [XOC91301.1]
  KM146_08565 (RodA) [XOC91551.1]
  KM146_00965 (RodA) [XOC89306.1]
GT121
  KM146_12885 [XOC92337.1]
GTnc
  KM146_22455 (PseG) [XOC91046.1]
  KM146_12880 [XOC92336.1]
  KM146_22410 [XOC91037.1]
CE4+CBM12+CBM12
  KM146_18970 [XOC90444.1]
CE9
  KM146_09145 (NagA) [XOC91641.1]
CE11
  KM146_23825 (LpxC) [XOC91307.1]
AA10+CBM5
  KM146_01240 [XOC89360.1]
AA10+CBM73
  KM146_00185 (GbpA) [XOC89159.1]
CBM5
  KM146_13645 [XOC92482.1]
CBM5+CBM73+GH18
  KM146_16825 [XOC90076.1]
CBM5+GH18+CBM5
  KM146_04615 [XOC88503.1]
CBM34+GH13
  KM146_15585 (MalZ) [XOC92844.1]
CBM41+CBM48+GH13
  KM146_00365 (PulA) [XOC89191.1]
CBM48+GH13
  KM146_00395 (GlgX) [XOC89197.1]
  KM146_00300 (GlgB) [XOC89877.1]
CBM50
  KM146_18465 [XOC90368.1]
  KM146_21250 [XOC90821.1]
  KM146_06035 [XOC88768.1]
CBM50+CBM50+CBM50
  KM146_20070 [XOC90641.1]
CBM69
  KM146_00380 [XOC89194.1]

Name of this entry: Vibrio alginolyticus ZJ-0.